Regulon: Zpz_sc01107.1.g00210.1.sm.mk targets (part 7 of 14)
Species: Zoysia pacifica
Database: PlantRegMap

Genes with the motif in their promoter, continued:
Zpz_sc00854.1.g00220.1.am.mk Zpz_sc00854.1.g00230.1.am.mk Zpz_sc00854.1.g00260.1.am.mk Zpz_sc00854.1.g00270.1.sm.mkhc Zpz_sc00854.1.g00310.1.sm.mkhc Zpz_sc00854.1.g00340.1.am.mk Zpz_sc00854.1.g00350.1.sm.mkhc Zpz_sc00855.1.g00060.1.am.mkhc Zpz_sc00855.1.g00100.1.sm.mk Zpz_sc00856.1.g00080.1.sm.mk Zpz_sc00856.1.g00090.1.sm.mkhc Zpz_sc00856.1.g00130.1.sm.mkhc Zpz_sc00856.1.g00220.1.am.mk Zpz_sc00856.1.g00230.1.am.mk Zpz_sc00856.1.g00260.1.am.mk Zpz_sc00856.1.g00270.1.am.mkhc Zpz_sc00856.1.g00310.1.sm.mk Zpz_sc00856.1.g00320.1.am.mk Zpz_sc00856.1.g00330.1.am.mk Zpz_sc00856.1.g00340.1.am.mk Zpz_sc00857.1.g00010.1.am.mk Zpz_sc00857.1.g00020.1.sm.mk Zpz_sc00857.1.g00100.1.sm.mkhc Zpz_sc00857.1.g00150.1.am.mk Zpz_sc00857.1.g00160.1.sm.mkhc
Zpz_sc00857.1.g00220.1.sm.mkhc Zpz_sc00857.1.g00300.1.sm.mkhc Zpz_sc00858.1.g00010.1.sm.mk Zpz_sc00858.1.g00090.1.sm.mk Zpz_sc00858.1.g00120.1.sm.mkhc Zpz_sc00858.1.g00130.1.sm.mkhc Zpz_sc00858.1.g00180.1.am.mkhc Zpz_sc00858.1.g00210.1.am.mkhc Zpz_sc00859.1.g00010.1.am.mk Zpz_sc00859.1.g00020.1.am.mk Zpz_sc00859.1.g00050.1.sm.mk Zpz_sc00859.1.g00060.1.sm.mk Zpz_sc00859.1.g00070.1.sm.mk Zpz_sc00859.1.g00170.1.sm.mkhc Zpz_sc00861.1.g00010.1.sm.mk Zpz_sc00861.1.g00020.1.sm.mkhc Zpz_sc00861.1.g00040.1.am.mk Zpz_sc00861.1.g00090.1.am.mk Zpz_sc00861.1.g00110.1.am.mk Zpz_sc00861.1.g00170.1.am.mk Zpz_sc00861.1.g00180.1.am.mk Zpz_sc00861.1.g00190.1.sm.mk Zpz_sc00861.1.g00210.1.sm.mkhc Zpz_sc00861.1.g00240.1.sm.mk Zpz_sc00861.1.g00260.1.am.mk
Zpz_sc00863.1.g00030.1.sm.mkhc Zpz_sc00863.1.g00070.1.am.mk Zpz_sc00863.1.g00100.1.sm.mkhc Zpz_sc00865.1.g00030.1.am.mkhc Zpz_sc00865.1.g00040.1.am.mkhc Zpz_sc00865.1.g00080.1.sm.mkhc Zpz_sc00865.1.g00100.1.sm.mkhc Zpz_sc00865.1.g00220.1.am.mk Zpz_sc00865.1.g00310.1.am.mk Zpz_sc00866.1.g00010.1.am.mk Zpz_sc00866.1.g00050.1.sm.mkhc Zpz_sc00866.1.g00080.1.sm.mk Zpz_sc00866.1.g00100.1.sm.mk Zpz_sc00866.1.g00110.1.am.mkhc Zpz_sc00866.1.g00150.1.sm.mkhc Zpz_sc00866.1.g00160.1.am.mk Zpz_sc00866.1.g00180.1.sm.mk Zpz_sc00867.1.g00020.1.sm.mk Zpz_sc00867.1.g00030.1.am.mk Zpz_sc00867.1.g00100.1.sm.mk Zpz_sc00867.1.g00110.1.am.mk Zpz_sc00867.1.g00160.1.sm.mkhc Zpz_sc00868.1.g00020.1.am.mk Zpz_sc00868.1.g00100.1.es.mkhc Zpz_sc00868.1.g00120.1.am.mkhc
Zpz_sc00868.1.g00140.1.sm.mkhc Zpz_sc00868.1.g00210.1.sm.mkhc Zpz_sc00868.1.g00250.1.sm.mkhc Zpz_sc00869.1.g00090.1.am.mk Zpz_sc00869.1.g00110.1.sm.mk Zpz_sc00870.1.g00040.1.sm.mkhc Zpz_sc00870.1.g00190.1.sm.mk Zpz_sc00872.1.g00010.1.am.mk Zpz_sc00873.1.g00060.1.sm.mkhc Zpz_sc00874.1.g00010.1.sm.mk Zpz_sc00874.1.g00060.1.am.mk Zpz_sc00874.1.g00080.1.sm.mk Zpz_sc00874.1.g00090.1.am.mkhc Zpz_sc00875.1.g00010.1.sm.mk Zpz_sc00875.1.g00020.1.am.mk Zpz_sc00875.1.g00030.1.sm.mkhc Zpz_sc00875.1.g00040.1.am.mkhc Zpz_sc00875.1.g00070.1.am.mk Zpz_sc00875.1.g00080.1.sm.mk Zpz_sc00876.1.g00020.1.sm.mkhc Zpz_sc00876.1.g00090.1.sm.mk Zpz_sc00876.1.g00130.1.sm.mkhc Zpz_sc00876.1.g00140.1.sm.mk Zpz_sc00876.1.g00150.1.am.mkhc Zpz_sc00876.1.g00200.1.am.mk
Zpz_sc00878.1.g00030.1.sm.mkhc Zpz_sc00878.1.g00120.1.am.mk Zpz_sc00878.1.g00190.1.sm.mkhc Zpz_sc00878.1.g00200.1.am.mkhc Zpz_sc00878.1.g00270.1.sm.mk Zpz_sc00878.1.g00280.1.es.mkhc Zpz_sc00879.1.g00010.1.am.mk Zpz_sc00879.1.g00020.1.am.mk Zpz_sc00879.1.g00060.1.sm.mkhc Zpz_sc00879.1.g00080.1.sm.mkhc Zpz_sc00879.1.g00110.1.am.mk Zpz_sc00879.1.g00140.1.sm.mkhc Zpz_sc00880.1.g00060.1.sm.mk Zpz_sc00880.1.g00070.1.am.mk Zpz_sc00880.1.g00100.1.sm.mkhc Zpz_sc00881.1.g00060.1.sm.mk Zpz_sc00881.1.g00070.1.sm.mk Zpz_sc00881.1.g00090.1.sm.mk Zpz_sc00881.1.g00110.1.am.mk Zpz_sc00882.1.g00090.1.sm.mk Zpz_sc00883.1.g00080.1.am.mk Zpz_sc00883.1.g00120.1.sm.mk Zpz_sc00883.1.g00150.1.sm.mk Zpz_sc00883.1.g00180.1.sm.mkhc Zpz_sc00883.1.g00200.1.sm.mk
Zpz_sc00883.1.g00240.1.sm.mk Zpz_sc00884.1.g00020.1.sm.mk Zpz_sc00884.1.g00050.1.sm.mk Zpz_sc00885.1.g00140.1.am.mk Zpz_sc00886.1.g00040.1.sm.mkhc Zpz_sc00887.1.g00080.1.sm.mkhc Zpz_sc00887.1.g00110.1.sm.mk Zpz_sc00887.1.g00160.1.sm.mkhc Zpz_sc00887.1.g00200.1.sm.mkhc Zpz_sc00888.1.g00050.1.sm.mk Zpz_sc00888.1.g00110.1.am.mk Zpz_sc00888.1.g00160.1.sm.mk Zpz_sc00889.1.g00050.1.am.mk Zpz_sc00889.1.g00090.1.sm.mkhc Zpz_sc00889.1.g00100.1.sm.mkhc Zpz_sc00889.1.g00140.1.sm.mkhc Zpz_sc00889.1.g00150.1.sm.mkhc Zpz_sc00889.1.g00210.1.am.mkhc Zpz_sc00889.1.g00250.1.sm.mkhc Zpz_sc00889.1.g00260.1.sm.mk Zpz_sc00889.1.g00290.1.sm.mkhc Zpz_sc00889.1.g00300.1.am.mkhc Zpz_sc00889.1.g00310.1.sm.mkhc Zpz_sc00889.1.g00320.1.sm.mk Zpz_sc00889.1.g00370.1.sm.mk
Zpz_sc00890.1.g00010.1.sm.mk Zpz_sc00890.1.g00060.1.am.mk Zpz_sc00890.1.g00080.1.sm.mkhc Zpz_sc00890.1.g00140.1.sm.mkhc Zpz_sc00890.1.g00170.1.sm.mkhc Zpz_sc00890.1.g00200.1.sm.mkhc Zpz_sc00890.1.g00210.1.sm.mk Zpz_sc00891.1.g00050.1.sm.mkhc Zpz_sc00891.1.g00180.1.sm.mk Zpz_sc00892.1.g00060.1.sm.mk Zpz_sc00892.1.g00080.1.sm.mkhc Zpz_sc00892.1.g00090.1.sm.mkhc Zpz_sc00892.1.g00100.1.sm.mk Zpz_sc00892.1.g00170.1.sm.mkhc Zpz_sc00893.1.g00090.1.am.mkhc Zpz_sc00893.1.g00150.1.am.mk Zpz_sc00893.1.g00180.1.sm.mk Zpz_sc00893.1.g00210.1.sm.mk Zpz_sc00893.1.g00220.1.sm.mk Zpz_sc00894.1.g00080.1.sm.mkhc Zpz_sc00894.1.g00180.1.sm.mk Zpz_sc00895.1.g00010.1.am.mk Zpz_sc00895.1.g00070.1.sm.mkhc Zpz_sc00895.1.g00080.1.sm.mkhc Zpz_sc00896.1.g00010.1.am.mk
Zpz_sc00896.1.g00020.1.am.mk Zpz_sc00896.1.g00030.1.am.mk Zpz_sc00896.1.g00040.1.am.mk Zpz_sc00896.1.g00050.1.am.mk Zpz_sc00896.1.g00120.1.am.mkhc Zpz_sc00896.1.g00130.1.sm.mk Zpz_sc00896.1.g00160.1.sm.mkhc Zpz_sc00896.1.g00180.1.am.mk Zpz_sc00896.1.g00190.1.am.mk Zpz_sc00896.1.g00210.1.am.mk Zpz_sc00896.1.g00240.1.am.mk Zpz_sc00897.1.g00050.1.sm.mkhc Zpz_sc00897.1.g00100.1.sm.mk Zpz_sc00897.1.g00110.1.sm.mkhc Zpz_sc00897.1.g00120.1.sm.mk Zpz_sc00897.1.g00130.1.sm.mk Zpz_sc00897.1.g00160.1.am.mk Zpz_sc00897.1.g00170.1.sm.mkhc Zpz_sc00897.1.g00190.1.am.mk Zpz_sc00897.1.g00200.1.sm.mkhc Zpz_sc00897.1.g00210.1.sm.mkhc Zpz_sc00897.1.g00220.1.sm.mk Zpz_sc00898.1.g00010.1.sm.mkhc Zpz_sc00898.1.g00030.1.am.mk Zpz_sc00898.1.g00100.1.sm.mk
Zpz_sc00899.1.g00050.1.sm.mk Zpz_sc00899.1.g00090.1.sm.mkhc Zpz_sc00899.1.g00130.1.am.mk Zpz_sc00899.1.g00140.1.sm.mkhc Zpz_sc00899.1.g00170.1.sm.mk Zpz_sc00899.1.g00180.1.am.mk Zpz_sc00899.1.g00200.1.sm.mkhc Zpz_sc00899.1.g00230.1.am.mk Zpz_sc00899.1.g00240.1.am.mk Zpz_sc00900.1.g00110.1.sm.mkhc Zpz_sc00900.1.g00150.1.sm.mkhc Zpz_sc00900.1.g00170.1.am.mk Zpz_sc00900.1.g00180.1.am.mkhc Zpz_sc00900.1.g00190.1.am.mk Zpz_sc00900.1.g00280.1.am.mkhc Zpz_sc00901.1.g00030.1.am.mk Zpz_sc00901.1.g00040.1.sm.mk Zpz_sc00901.1.g00050.1.sm.mkhc Zpz_sc00901.1.g00080.1.sm.mk Zpz_sc00902.1.g00030.1.sm.mk Zpz_sc00902.1.g00040.1.am.mk Zpz_sc00902.1.g00060.1.am.mk Zpz_sc00902.1.g00070.1.am.mk Zpz_sc00902.1.g00110.1.am.mkhc Zpz_sc00902.1.g00120.1.sm.mk
Zpz_sc00903.1.g00030.1.am.mk Zpz_sc00903.1.g00040.1.sm.mkhc Zpz_sc00903.1.g00070.1.sm.mk Zpz_sc00903.1.g00110.1.am.mk Zpz_sc00904.1.g00080.1.sm.mkhc Zpz_sc00904.1.g00090.1.am.mk Zpz_sc00905.1.g00020.1.am.mk Zpz_sc00905.1.g00140.1.sm.mkhc Zpz_sc00906.1.g00010.1.am.mk Zpz_sc00906.1.g00020.1.sm.mk Zpz_sc00906.1.g00070.1.am.mk Zpz_sc00906.1.g00080.1.sm.mk Zpz_sc00906.1.g00090.1.am.mk Zpz_sc00906.1.g00110.1.sm.mkhc Zpz_sc00907.1.g00030.1.sm.mkhc Zpz_sc00907.1.g00080.1.sm.mk Zpz_sc00907.1.g00140.1.sm.mkhc Zpz_sc00907.1.g00170.1.sm.mk Zpz_sc00907.1.g00210.1.am.mkhc Zpz_sc00907.1.g00230.1.sm.mk Zpz_sc00907.1.g00240.1.am.mk Zpz_sc00907.1.g00250.1.sm.mkhc Zpz_sc00907.1.g00280.1.sm.mkhc Zpz_sc00907.1.g00290.1.sm.mk Zpz_sc00907.1.g00310.1.sm.mk
Zpz_sc00907.1.g00330.1.am.mk Zpz_sc00908.1.g00060.1.am.mkhc Zpz_sc00908.1.g00070.1.am.mk Zpz_sc00908.1.g00150.1.am.mkhc Zpz_sc00908.1.g00210.1.am.mk Zpz_sc00908.1.g00240.1.sm.mk Zpz_sc00909.1.g00060.1.am.mk Zpz_sc00909.1.g00070.1.am.mk Zpz_sc00911.1.g00040.1.am.mk Zpz_sc00911.1.g00060.1.sm.mkhc Zpz_sc00911.1.g00110.1.sm.mkhc Zpz_sc00911.1.g00160.1.sm.mk Zpz_sc00911.1.g00230.1.am.mk Zpz_sc00911.1.g00270.1.sm.mk Zpz_sc00912.1.g00090.1.am.mk Zpz_sc00912.1.g00110.1.sm.mkhc Zpz_sc00912.1.g00200.1.sm.mk Zpz_sc00912.1.g00210.1.sm.mkhc Zpz_sc00912.1.g00240.1.sm.mkhc Zpz_sc00912.1.g00290.1.am.mk Zpz_sc00913.1.g00070.1.sm.mk Zpz_sc00914.1.g00060.1.am.mkhc Zpz_sc00914.1.g00070.1.sm.mkhc Zpz_sc00915.1.g00010.1.am.mk Zpz_sc00915.1.g00090.1.sm.mk
Zpz_sc00915.1.g00210.1.sm.mk Zpz_sc00915.1.g00260.1.sm.mkhc Zpz_sc00916.1.g00030.1.am.mk Zpz_sc00916.1.g00040.1.sm.mk Zpz_sc00916.1.g00210.1.sm.mkhc Zpz_sc00916.1.g00220.1.sm.mk Zpz_sc00916.1.g00240.1.sm.mkhc Zpz_sc00916.1.g00270.1.sm.mk Zpz_sc00916.1.g00280.1.sm.mkhc Zpz_sc00916.1.g00290.1.am.mk Zpz_sc00917.1.g00080.1.am.mk Zpz_sc00917.1.g00140.1.sm.mkhc Zpz_sc00917.1.g00180.1.es.mkhc Zpz_sc00917.1.g00190.1.am.mk Zpz_sc00918.1.g00050.1.am.mkhc Zpz_sc00918.1.g00060.1.am.mk Zpz_sc00918.1.g00090.1.am.mk Zpz_sc00918.1.g00130.1.sm.mk Zpz_sc00918.1.g00170.1.sm.mk Zpz_sc00918.1.g00210.1.sm.mkhc Zpz_sc00918.1.g00270.1.sm.mkhc Zpz_sc00919.1.g00010.1.am.mk Zpz_sc00919.1.g00020.1.am.mk Zpz_sc00919.1.g00040.1.am.mk Zpz_sc00919.1.g00080.1.am.mk
Zpz_sc00919.1.g00090.1.am.mk Zpz_sc00919.1.g00160.1.am.mk Zpz_sc00919.1.g00170.1.am.mk Zpz_sc00919.1.g00180.1.sm.mk Zpz_sc00919.1.g00220.1.am.mk Zpz_sc00919.1.g00230.1.am.mkhc Zpz_sc00921.1.g00040.1.sm.mk Zpz_sc00921.1.g00080.1.am.mk Zpz_sc00923.1.g00100.1.am.mkhc Zpz_sc00923.1.g00110.1.am.mk Zpz_sc00923.1.g00120.1.sm.mkhc Zpz_sc00923.1.g00130.1.sm.mk Zpz_sc00923.1.g00160.1.am.mk Zpz_sc00923.1.g00190.1.am.mk Zpz_sc00923.1.g00200.1.am.mk Zpz_sc00923.1.g00210.1.sm.mkhc Zpz_sc00923.1.g00240.1.am.mk Zpz_sc00924.1.g00120.1.sm.mkhc Zpz_sc00924.1.g00140.1.am.mk Zpz_sc00924.1.g00150.1.sm.mkhc Zpz_sc00925.1.g00030.1.am.mk Zpz_sc00926.1.g00040.1.sm.mkhc Zpz_sc00926.1.g00090.1.am.mk Zpz_sc00926.1.g00100.1.sm.mkhc Zpz_sc00927.1.g00020.1.sm.mkhc
Zpz_sc00927.1.g00030.1.sm.mk Zpz_sc00927.1.g00060.1.am.mk Zpz_sc00927.1.g00070.1.am.mk Zpz_sc00927.1.g00130.1.am.mk Zpz_sc00927.1.g00250.1.sm.mk Zpz_sc00927.1.g00260.1.am.mkhc Zpz_sc00928.1.g00040.1.sm.mkhc Zpz_sc00928.1.g00100.1.am.mkhc Zpz_sc00928.1.g00150.1.sm.mkhc Zpz_sc00928.1.g00180.1.sm.mkhc Zpz_sc00928.1.g00190.1.am.mk Zpz_sc00928.1.g00200.1.am.mk Zpz_sc00928.1.g00250.1.am.mk Zpz_sc00928.1.g00270.1.am.mk Zpz_sc00930.1.g00100.1.sm.mkhc Zpz_sc00930.1.g00180.1.sm.mkhc Zpz_sc00930.1.g00210.1.am.mk Zpz_sc00930.1.g00220.1.am.mk Zpz_sc00930.1.g00250.1.sm.mk Zpz_sc00930.1.g00260.1.sm.mk Zpz_sc00931.1.g00050.1.am.mk Zpz_sc00931.1.g00120.1.am.mkhc Zpz_sc00931.1.g00150.1.sm.mk Zpz_sc00931.1.g00180.1.am.mk Zpz_sc00932.1.g00030.1.am.mk
Zpz_sc00932.1.g00040.1.am.mk Zpz_sc00932.1.g00080.1.sm.mkhc Zpz_sc00933.1.g00030.1.sm.mkhc Zpz_sc00933.1.g00040.1.sm.mk Zpz_sc00933.1.g00110.1.sm.mk Zpz_sc00933.1.g00190.1.am.mk Zpz_sc00933.1.g00200.1.am.mk Zpz_sc00933.1.g00230.1.am.mk Zpz_sc00934.1.g00040.1.sm.mk Zpz_sc00934.1.g00050.1.am.mk Zpz_sc00934.1.g00140.1.sm.mkhc Zpz_sc00935.1.g00010.1.am.mk Zpz_sc00935.1.g00040.1.sm.mkhc Zpz_sc00935.1.g00060.1.sm.mkhc Zpz_sc00935.1.g00100.1.sm.mkhc Zpz_sc00935.1.g00190.1.sm.mkhc Zpz_sc00935.1.g00200.1.sm.mk Zpz_sc00935.1.g00210.1.sm.mkhc Zpz_sc00935.1.g00220.1.am.mk Zpz_sc00936.1.g00020.1.am.mk Zpz_sc00936.1.g00030.1.sm.mkhc Zpz_sc00937.1.g00050.1.sm.mk Zpz_sc00937.1.g00160.1.sm.mkhc Zpz_sc00937.1.g00170.1.sm.mk Zpz_sc00937.1.g00180.1.sm.mkhc
Zpz_sc00938.1.g00060.1.sm.mkhc Zpz_sc00938.1.g00100.1.am.mk Zpz_sc00938.1.g00110.1.am.mk Zpz_sc00938.1.g00160.1.sm.mkhc Zpz_sc00938.1.g00170.1.am.mk Zpz_sc00938.1.g00190.1.sm.mk Zpz_sc00939.1.g00010.1.am.mk Zpz_sc00939.1.g00040.1.am.mk Zpz_sc00939.1.g00120.1.am.mk Zpz_sc00939.1.g00130.1.am.mk Zpz_sc00940.1.g00080.1.sm.mkhc Zpz_sc00940.1.g00130.1.am.mkhc Zpz_sc00940.1.g00140.1.am.mkhc Zpz_sc00940.1.g00200.1.sm.mk Zpz_sc00940.1.g00240.1.sm.mkhc Zpz_sc00941.1.g00020.1.sm.mk Zpz_sc00941.1.g00050.1.sm.mkhc Zpz_sc00941.1.g00060.1.sm.mk Zpz_sc00942.1.g00010.1.am.mk Zpz_sc00942.1.g00020.1.am.mk Zpz_sc00942.1.g00030.1.am.mk Zpz_sc00943.1.g00020.1.sm.mk Zpz_sc00943.1.g00140.1.am.mkhc Zpz_sc00944.1.g00030.1.am.mk Zpz_sc00944.1.g00050.1.sm.mk
Zpz_sc00944.1.g00060.1.sm.mkhc Zpz_sc00945.1.g00020.1.am.mkhc Zpz_sc00945.1.g00030.1.am.mk Zpz_sc00945.1.g00040.1.sm.mkhc Zpz_sc00946.1.g00060.1.am.mk Zpz_sc00946.1.g00120.1.am.mk Zpz_sc00946.1.g00140.1.sm.mkhc Zpz_sc00946.1.g00180.1.sm.mkhc Zpz_sc00947.1.g00090.1.am.mk Zpz_sc00947.1.g00100.1.am.mkhc Zpz_sc00947.1.g00120.1.am.mkhc Zpz_sc00947.1.g00200.1.sm.mk Zpz_sc00948.1.g00060.1.am.mkhc Zpz_sc00948.1.g00180.1.sm.mk Zpz_sc00950.1.g00200.1.sm.mk Zpz_sc00950.1.g00210.1.sm.mk Zpz_sc00951.1.g00040.1.sm.mk Zpz_sc00951.1.g00050.1.sm.mkhc Zpz_sc00951.1.g00060.1.sm.mkhc Zpz_sc00951.1.g00090.1.sm.mkhc Zpz_sc00952.1.g00010.1.sm.mkhc Zpz_sc00952.1.g00030.1.sm.mkhc Zpz_sc00952.1.g00040.1.am.mk Zpz_sc00952.1.g00110.1.am.mk Zpz_sc00954.1.g00010.1.am.mk
Zpz_sc00954.1.g00020.1.am.mk Zpz_sc00954.1.g00030.1.am.mk Zpz_sc00954.1.g00040.1.am.mk Zpz_sc00954.1.g00050.1.sm.mk Zpz_sc00954.1.g00110.1.sm.mkhc Zpz_sc00954.1.g00130.1.sm.mkhc Zpz_sc00954.1.g00190.1.sm.mkhc Zpz_sc00954.1.g00210.1.sm.mk Zpz_sc00954.1.g00220.1.sm.mkhc Zpz_sc00954.1.g00230.1.sm.mk Zpz_sc00955.1.g00120.1.am.mk Zpz_sc00955.1.g00130.1.am.mk Zpz_sc00955.1.g00220.1.sm.mk Zpz_sc00955.1.g00230.1.sm.mk Zpz_sc00956.1.g00100.1.sm.mkhc Zpz_sc00957.1.g00020.1.sm.mkhc Zpz_sc00957.1.g00050.1.am.mk Zpz_sc00957.1.g00060.1.sm.mk Zpz_sc00957.1.g00070.1.sm.mk Zpz_sc00957.1.g00100.1.sm.mkhc Zpz_sc00957.1.g00120.1.sm.mkhc Zpz_sc00957.1.g00130.1.sm.mkhc Zpz_sc00957.1.g00150.1.sm.mkhc Zpz_sc00957.1.g00210.1.sm.mkhc Zpz_sc00960.1.g00020.1.am.mk
Zpz_sc00960.1.g00130.1.sm.mk Zpz_sc00961.1.g00020.1.sm.mkhc Zpz_sc00961.1.g00070.1.am.mk Zpz_sc00961.1.g00090.1.am.mk Zpz_sc00962.1.g00040.1.am.mk Zpz_sc00962.1.g00090.1.sm.mk Zpz_sc00962.1.g00100.1.am.mk Zpz_sc00962.1.g00180.1.sm.mkhc Zpz_sc00962.1.g00210.1.am.mk Zpz_sc00964.1.g00020.1.sm.mk Zpz_sc00964.1.g00050.1.sm.mkhc Zpz_sc00964.1.g00060.1.am.mk Zpz_sc00964.1.g00070.1.am.mk Zpz_sc00964.1.g00100.1.sm.mkhc Zpz_sc00964.1.g00140.1.am.mk Zpz_sc00964.1.g00150.1.am.mk Zpz_sc00964.1.g00220.1.am.mkhc Zpz_sc00964.1.g00260.1.sm.mk Zpz_sc00964.1.g00280.1.sm.mkhc Zpz_sc00964.1.g00290.1.sm.mkhc Zpz_sc00964.1.g00300.1.sm.mk Zpz_sc00964.1.g00320.1.am.mkhc Zpz_sc00965.1.g00060.1.am.mk Zpz_sc00965.1.g00090.1.sm.mkhc Zpz_sc00965.1.g00180.1.am.mk
Zpz_sc00966.1.g00070.1.sm.mk Zpz_sc00966.1.g00100.1.sm.mk Zpz_sc00966.1.g00130.1.am.mkhc Zpz_sc00966.1.g00140.1.am.mkhc Zpz_sc00966.1.g00190.1.sm.mk Zpz_sc00966.1.g00220.1.am.mk Zpz_sc00966.1.g00280.1.sm.mkhc Zpz_sc00966.1.g00310.1.am.mk Zpz_sc00967.1.g00020.1.am.mk Zpz_sc00967.1.g00070.1.sm.mk Zpz_sc00968.1.g00070.1.am.mk Zpz_sc00970.1.g00120.1.sm.mk Zpz_sc00970.1.g00130.1.sm.mkhc Zpz_sc00970.1.g00170.1.sm.mkhc Zpz_sc00971.1.g00010.1.am.mk Zpz_sc00971.1.g00100.1.am.mk Zpz_sc00972.1.g00030.1.am.mk Zpz_sc00972.1.g00070.1.sm.mk Zpz_sc00973.1.g00050.1.sm.mk Zpz_sc00974.1.g00020.1.am.mk Zpz_sc00974.1.g00080.1.am.mk Zpz_sc00976.1.g00030.1.am.mk Zpz_sc00976.1.g00040.1.sm.mkhc Zpz_sc00977.1.g00080.1.sm.mk Zpz_sc00977.1.g00090.1.am.mk
Zpz_sc00978.1.g00040.1.sm.mkhc Zpz_sc00978.1.g00060.1.am.mk Zpz_sc00978.1.g00070.1.am.mkhc Zpz_sc00978.1.g00080.1.sm.mk Zpz_sc00978.1.g00100.1.am.mk Zpz_sc00979.1.g00090.1.sm.mk Zpz_sc00979.1.g00110.1.sm.mk Zpz_sc00979.1.g00140.1.am.mk Zpz_sc00979.1.g00170.1.sm.mk Zpz_sc00980.1.g00110.1.sm.mkhc Zpz_sc00980.1.g00160.1.am.mk Zpz_sc00981.1.g00030.1.sm.mkhc Zpz_sc00981.1.g00070.1.sm.mkhc Zpz_sc00981.1.g00150.1.am.mk Zpz_sc00981.1.g00180.1.sm.mk Zpz_sc00982.1.g00120.1.sm.mk Zpz_sc00982.1.g00130.1.am.mk Zpz_sc00982.1.g00140.1.sm.mk Zpz_sc00982.1.g00170.1.sm.mk Zpz_sc00983.1.g00110.1.am.mk Zpz_sc00983.1.g00130.1.am.mk Zpz_sc00984.1.g00010.1.am.mk Zpz_sc00985.1.g00050.1.sm.mkhc Zpz_sc00985.1.g00110.1.sm.mkhc Zpz_sc00986.1.g00060.1.am.mk
Zpz_sc00986.1.g00100.1.am.mk Zpz_sc00986.1.g00130.1.sm.mkhc Zpz_sc00986.1.g00150.1.sm.mk Zpz_sc00986.1.g00160.1.am.mk Zpz_sc00986.1.g00170.1.am.mk Zpz_sc00986.1.g00190.1.sm.mkhc Zpz_sc00986.1.g00210.1.sm.mkhc Zpz_sc00986.1.g00300.1.sm.mk Zpz_sc00987.1.g00020.1.sm.mkhc Zpz_sc00987.1.g00050.1.am.mk Zpz_sc00987.1.g00110.1.sm.mk Zpz_sc00988.1.g00010.1.am.mk Zpz_sc00988.1.g00090.1.sm.mkhc Zpz_sc00988.1.g00110.1.am.mk Zpz_sc00989.1.g00050.1.sm.mkhc Zpz_sc00989.1.g00080.1.sm.mkhc Zpz_sc00990.1.g00030.1.am.mk Zpz_sc00990.1.g00060.1.am.mk Zpz_sc00990.1.g00140.1.sm.mkhc Zpz_sc00990.1.g00160.1.sm.mk Zpz_sc00990.1.g00220.1.sm.mkhc Zpz_sc00990.1.g00260.1.sm.mk Zpz_sc00991.1.g00010.1.am.mk Zpz_sc00991.1.g00020.1.am.mk Zpz_sc00991.1.g00110.1.am.mk
Zpz_sc00991.1.g00120.1.sm.mk Zpz_sc00991.1.g00130.1.am.mk Zpz_sc00991.1.g00140.1.sm.mkhc Zpz_sc00992.1.g00110.1.am.mk Zpz_sc00992.1.g00140.1.am.mk Zpz_sc00992.1.g00170.1.am.mkhc Zpz_sc00992.1.g00180.1.sm.mk Zpz_sc00993.1.g00090.1.sm.mk Zpz_sc00994.1.g00110.1.am.mk Zpz_sc00994.1.g00120.1.sm.mk Zpz_sc00995.1.g00030.1.sm.mk Zpz_sc00995.1.g00040.1.am.mk Zpz_sc00995.1.g00070.1.sm.mkhc Zpz_sc00995.1.g00140.1.sm.mk Zpz_sc00995.1.g00150.1.am.mk Zpz_sc00995.1.g00170.1.am.mk Zpz_sc00996.1.g00100.1.am.mkhc Zpz_sc00996.1.g00110.1.sm.mkhc Zpz_sc00998.1.g00070.1.am.mk Zpz_sc00998.1.g00080.1.am.mk Zpz_sc00998.1.g00090.1.sm.mkhc Zpz_sc00998.1.g00100.1.sm.mk Zpz_sc00998.1.g00220.1.sm.mk Zpz_sc00998.1.g00230.1.am.mk Zpz_sc00998.1.g00280.1.am.mk
Zpz_sc00998.1.g00290.1.sm.mkhc Zpz_sc00999.1.g00040.1.sm.mkhc Zpz_sc00999.1.g00070.1.am.mk Zpz_sc00999.1.g00090.1.sm.mkhc Zpz_sc00999.1.g00190.1.sm.mk Zpz_sc00999.1.g00230.1.sm.mk Zpz_sc00999.1.g00300.1.am.mk Zpz_sc00999.1.g00310.1.am.mk Zpz_sc01001.1.g00060.1.sm.mk Zpz_sc01002.1.g00060.1.am.mk Zpz_sc01002.1.g00090.1.sm.mkhc Zpz_sc01002.1.g00100.1.am.mk Zpz_sc01002.1.g00120.1.sm.mkhc Zpz_sc01003.1.g00090.1.sm.mk Zpz_sc01003.1.g00110.1.sm.mkhc Zpz_sc01003.1.g00180.1.am.mk Zpz_sc01003.1.g00190.1.sm.mk Zpz_sc01003.1.g00250.1.am.mk Zpz_sc01003.1.g00270.1.sm.mk Zpz_sc01003.1.g00290.1.sm.mkhc Zpz_sc01004.1.g00070.1.am.mk Zpz_sc01004.1.g00080.1.am.mk Zpz_sc01005.1.g00130.1.am.mk Zpz_sc01005.1.g00140.1.sm.mk Zpz_sc01006.1.g00070.1.am.mk
Zpz_sc01006.1.g00090.1.sm.mkhc Zpz_sc01006.1.g00100.1.sm.mkhc Zpz_sc01007.1.g00020.1.am.mk Zpz_sc01007.1.g00050.1.sm.mkhc Zpz_sc01008.1.g00080.1.sm.mkhc Zpz_sc01008.1.g00120.1.am.mk Zpz_sc01008.1.g00190.1.sm.mk Zpz_sc01008.1.g00210.1.sm.mk Zpz_sc01008.1.g00280.1.am.mk Zpz_sc01008.1.g00290.1.am.mk Zpz_sc01009.1.g00020.1.am.mk Zpz_sc01009.1.g00030.1.am.mk Zpz_sc01010.1.g00120.1.am.mk Zpz_sc01011.1.g00050.1.am.mk Zpz_sc01011.1.g00060.1.am.mk Zpz_sc01011.1.g00070.1.sm.mkhc Zpz_sc01011.1.g00150.1.sm.mkhc Zpz_sc01011.1.g00160.1.sm.mkhc Zpz_sc01012.1.g00060.1.am.mk Zpz_sc01012.1.g00110.1.sm.mk Zpz_sc01012.1.g00130.1.am.mk Zpz_sc01012.1.g00140.1.am.mk Zpz_sc01012.1.g00150.1.am.mk Zpz_sc01013.1.g00050.1.sm.mk Zpz_sc01013.1.g00080.1.sm.mkhc
Zpz_sc01013.1.g00090.1.am.mk Zpz_sc01013.1.g00120.1.sm.mkhc Zpz_sc01013.1.g00140.1.am.mkhc Zpz_sc01013.1.g00150.1.am.mk Zpz_sc01013.1.g00170.1.sm.mk Zpz_sc01014.1.g00010.1.am.mk Zpz_sc01014.1.g00050.1.sm.mkhc Zpz_sc01014.1.g00080.1.am.mk Zpz_sc01017.1.g00040.1.am.mk Zpz_sc01017.1.g00050.1.sm.mk Zpz_sc01017.1.g00210.1.sm.mk Zpz_sc01018.1.g00020.1.am.mkhc Zpz_sc01018.1.g00030.1.sm.mk Zpz_sc01019.1.g00040.1.sm.mkhc Zpz_sc01019.1.g00060.1.sm.mkhc Zpz_sc01019.1.g00070.1.am.mk Zpz_sc01019.1.g00110.1.sm.mkhc Zpz_sc01019.1.g00130.1.sm.mkhc Zpz_sc01019.1.g00190.1.am.mk Zpz_sc01019.1.g00200.1.sm.mk Zpz_sc01019.1.g00220.1.sm.mkhc Zpz_sc01019.1.g00260.1.am.mkhc Zpz_sc01020.1.g00010.1.sm.mkhc Zpz_sc01020.1.g00090.1.am.mk Zpz_sc01020.1.g00100.1.sm.mkhc
Zpz_sc01021.1.g00010.1.am.mkhc Zpz_sc01021.1.g00030.1.am.mk Zpz_sc01021.1.g00040.1.am.mk Zpz_sc01021.1.g00100.1.sm.mkhc Zpz_sc01022.1.g00110.1.am.mk Zpz_sc01023.1.g00030.1.sm.mkhc Zpz_sc01023.1.g00050.1.sm.mkhc Zpz_sc01023.1.g00090.1.am.mk Zpz_sc01023.1.g00100.1.sm.mkhc Zpz_sc01023.1.g00130.1.am.mk Zpz_sc01023.1.g00140.1.am.mk Zpz_sc01024.1.g00030.1.am.mk Zpz_sc01024.1.g00080.1.sm.mk Zpz_sc01025.1.g00010.1.am.mk Zpz_sc01025.1.g00040.1.am.mk Zpz_sc01025.1.g00110.1.sm.mk Zpz_sc01025.1.g00150.1.sm.mk Zpz_sc01025.1.g00160.1.sm.mk Zpz_sc01025.1.g00190.1.sm.mkhc Zpz_sc01026.1.g00070.1.sm.mkhc Zpz_sc01026.1.g00100.1.sm.mkhc Zpz_sc01027.1.g00010.1.am.mk Zpz_sc01027.1.g00060.1.am.mk Zpz_sc01027.1.g00110.1.sm.mk Zpz_sc01027.1.g00120.1.sm.mkhc
Zpz_sc01027.1.g00180.1.sm.mkhc Zpz_sc01027.1.g00210.1.am.mk Zpz_sc01027.1.g00230.1.sm.mkhc Zpz_sc01028.1.g00020.1.sm.mkhc Zpz_sc01028.1.g00110.1.sm.mkhc Zpz_sc01028.1.g00120.1.sm.mk Zpz_sc01028.1.g00150.1.am.mk Zpz_sc01028.1.g00160.1.sm.mkhc Zpz_sc01028.1.g00170.1.am.mkhc Zpz_sc01029.1.g00120.1.am.mkhc Zpz_sc01029.1.g00140.1.sm.mkhc Zpz_sc01029.1.g00200.1.es.mkhc Zpz_sc01030.1.g00090.1.am.mk Zpz_sc01032.1.g00020.1.am.mk Zpz_sc01032.1.g00050.1.sm.mk Zpz_sc01032.1.g00060.1.sm.mk Zpz_sc01032.1.g00090.1.sm.mkhc Zpz_sc01032.1.g00100.1.sm.mk Zpz_sc01032.1.g00110.1.sm.mkhc Zpz_sc01032.1.g00190.1.am.mk Zpz_sc01032.1.g00230.1.am.mk Zpz_sc01032.1.g00240.1.sm.mkhc Zpz_sc01032.1.g00250.1.am.mkhc Zpz_sc01033.1.g00030.1.sm.mk Zpz_sc01033.1.g00200.1.am.mk
Zpz_sc01034.1.g00110.1.sm.mkhc Zpz_sc01035.1.g00030.1.am.mk Zpz_sc01036.1.g00010.1.sm.mk Zpz_sc01036.1.g00060.1.am.mkhc Zpz_sc01036.1.g00080.1.sm.mk Zpz_sc01037.1.g00020.1.am.mk Zpz_sc01037.1.g00030.1.sm.mk Zpz_sc01038.1.g00110.1.am.mk Zpz_sc01038.1.g00120.1.am.mkhc Zpz_sc01038.1.g00130.1.sm.mkhc Zpz_sc01038.1.g00150.1.sm.mk Zpz_sc01039.1.g00020.1.sm.mkhc Zpz_sc01039.1.g00030.1.sm.mk Zpz_sc01039.1.g00040.1.am.mk Zpz_sc01039.1.g00060.1.am.mk Zpz_sc01039.1.g00160.1.sm.mkhc Zpz_sc01039.1.g00210.1.sm.mk Zpz_sc01041.1.g00060.1.sm.mkhc Zpz_sc01041.1.g00100.1.sm.mkhc Zpz_sc01041.1.g00170.1.am.mk Zpz_sc01041.1.g00190.1.am.mk Zpz_sc01041.1.g00200.1.am.mk Zpz_sc01042.1.g00020.1.sm.mkhc Zpz_sc01042.1.g00030.1.sm.mk Zpz_sc01042.1.g00050.1.sm.mk
Zpz_sc01042.1.g00070.1.sm.mk Zpz_sc01042.1.g00080.1.sm.mk Zpz_sc01042.1.g00260.1.sm.mk Zpz_sc01042.1.g00270.1.am.mk Zpz_sc01042.1.g00280.1.am.mk Zpz_sc01042.1.g00290.1.am.mk Zpz_sc01042.1.g00330.1.am.mk Zpz_sc01043.1.g00020.1.sm.mk Zpz_sc01043.1.g00030.1.am.mk Zpz_sc01043.1.g00060.1.sm.mkhc Zpz_sc01044.1.g00010.1.am.mkhc Zpz_sc01045.1.g00090.1.sm.mkhc Zpz_sc01045.1.g00170.1.am.mk Zpz_sc01045.1.g00210.1.sm.mkhc Zpz_sc01046.1.g00050.1.am.mk Zpz_sc01046.1.g00070.1.am.mk Zpz_sc01047.1.g00060.1.sm.mkhc Zpz_sc01047.1.g00130.1.sm.mkhc Zpz_sc01047.1.g00160.1.sm.mkhc Zpz_sc01047.1.g00180.1.am.mk Zpz_sc01047.1.g00210.1.sm.mk Zpz_sc01047.1.g00230.1.am.mk Zpz_sc01047.1.g00240.1.am.mk Zpz_sc01047.1.g00260.1.sm.mk Zpz_sc01048.1.g00010.1.am.mk
Zpz_sc01048.1.g00110.1.am.mk Zpz_sc01048.1.g00120.1.am.mk Zpz_sc01048.1.g00200.1.sm.mk Zpz_sc01049.1.g00090.1.sm.mk Zpz_sc01049.1.g00100.1.am.mk Zpz_sc01050.1.g00030.1.am.mkhc Zpz_sc01050.1.g00040.1.sm.mk Zpz_sc01050.1.g00060.1.sm.mk Zpz_sc01051.1.g00090.1.sm.mk Zpz_sc01051.1.g00140.1.sm.mkhc Zpz_sc01053.1.g00010.1.am.mk Zpz_sc01053.1.g00020.1.sm.mk Zpz_sc01054.1.g00100.1.am.mk Zpz_sc01055.1.g00070.1.am.mk Zpz_sc01055.1.g00090.1.sm.mkhc Zpz_sc01055.1.g00110.1.am.mk Zpz_sc01055.1.g00140.1.sm.mkhc Zpz_sc01055.1.g00160.1.am.mk Zpz_sc01055.1.g00180.1.am.mkhc Zpz_sc01055.1.g00200.1.sm.mkhc Zpz_sc01055.1.g00250.1.am.mk Zpz_sc01055.1.g00260.1.am.mk Zpz_sc01056.1.g00010.1.am.mk Zpz_sc01056.1.g00020.1.sm.mk Zpz_sc01056.1.g00060.1.am.mkhc
Zpz_sc01056.1.g00080.1.am.mkhc Zpz_sc01056.1.g00100.1.am.mk Zpz_sc01056.1.g00110.1.sm.mkhc Zpz_sc01056.1.g00120.1.am.mkhc Zpz_sc01057.1.g00050.1.sm.mkhc Zpz_sc01057.1.g00150.1.sm.mk Zpz_sc01057.1.g00160.1.sm.mk Zpz_sc01058.1.g00050.1.am.mk Zpz_sc01058.1.g00090.1.sm.mkhc Zpz_sc01058.1.g00140.1.sm.mkhc Zpz_sc01058.1.g00150.1.am.mkhc Zpz_sc01058.1.g00180.1.am.mk Zpz_sc01060.1.g00030.1.sm.mkhc Zpz_sc01060.1.g00040.1.sm.mkhc Zpz_sc01060.1.g00050.1.sm.mk Zpz_sc01060.1.g00060.1.sm.mkhc Zpz_sc01062.1.g00050.1.sm.mkhc Zpz_sc01062.1.g00060.1.am.mk Zpz_sc01064.1.g00010.1.sm.mk Zpz_sc01064.1.g00090.1.sm.mk Zpz_sc01064.1.g00100.1.sm.mkhc Zpz_sc01064.1.g00140.1.am.mk Zpz_sc01064.1.g00220.1.sm.mk Zpz_sc01065.1.g00130.1.am.mk Zpz_sc01066.1.g00020.1.am.mk
Zpz_sc01066.1.g00030.1.sm.mkhc Zpz_sc01066.1.g00170.1.sm.mkhc Zpz_sc01066.1.g00200.1.sm.mkhc Zpz_sc01066.1.g00280.1.am.mk Zpz_sc01067.1.g00010.1.sm.mk Zpz_sc01067.1.g00020.1.sm.mkhc Zpz_sc01067.1.g00030.1.sm.mkhc Zpz_sc01067.1.g00050.1.am.mkhc Zpz_sc01067.1.g00090.1.es.mkhc Zpz_sc01067.1.g00100.1.sm.mk Zpz_sc01067.1.g00120.1.sm.mk Zpz_sc01067.1.g00130.1.sm.mkhc Zpz_sc01067.1.g00190.1.am.mk Zpz_sc01067.1.g00200.1.am.mk Zpz_sc01067.1.g00270.1.am.mk Zpz_sc01067.1.g00280.1.am.mk Zpz_sc01068.1.g00010.1.am.mkhc Zpz_sc01068.1.g00030.1.sm.mkhc Zpz_sc01068.1.g00060.1.sm.mkhc Zpz_sc01068.1.g00120.1.sm.mkhc Zpz_sc01068.1.g00130.1.am.mk Zpz_sc01068.1.g00140.1.sm.mkhc Zpz_sc01069.1.g00010.1.sm.mkhc Zpz_sc01069.1.g00050.1.sm.mkhc Zpz_sc01069.1.g00060.1.am.mk
Zpz_sc01069.1.g00100.1.am.mk Zpz_sc01069.1.g00130.1.am.mk Zpz_sc01070.1.g00020.1.am.mk Zpz_sc01070.1.g00070.1.am.mkhc Zpz_sc01070.1.g00100.1.sm.mkhc Zpz_sc01070.1.g00120.1.sm.mk Zpz_sc01070.1.g00130.1.am.mk Zpz_sc01070.1.g00140.1.sm.mk Zpz_sc01070.1.g00190.1.am.mk Zpz_sc01071.1.g00040.1.am.mkhc Zpz_sc01071.1.g00050.1.am.mk Zpz_sc01071.1.g00060.1.sm.mk Zpz_sc01071.1.g00070.1.am.mk Zpz_sc01071.1.g00140.1.am.mk Zpz_sc01072.1.g00010.1.am.mk Zpz_sc01072.1.g00060.1.sm.mkhc Zpz_sc01072.1.g00120.1.sm.mkhc Zpz_sc01072.1.g00270.1.am.mk Zpz_sc01073.1.g00010.1.am.mk Zpz_sc01073.1.g00130.1.sm.mk Zpz_sc01073.1.g00150.1.am.mk Zpz_sc01074.1.g00090.1.am.mk Zpz_sc01074.1.g00180.1.am.mk Zpz_sc01074.1.g00210.1.am.mk Zpz_sc01074.1.g00240.1.am.mk
Zpz_sc01076.1.g00070.1.am.mk Zpz_sc01076.1.g00110.1.sm.mkhc Zpz_sc01077.1.g00060.1.sm.mkhc Zpz_sc01077.1.g00110.1.sm.mk Zpz_sc01078.1.g00050.1.am.mk Zpz_sc01078.1.g00130.1.sm.mk Zpz_sc01078.1.g00150.1.sm.mk Zpz_sc01078.1.g00280.1.sm.mk Zpz_sc01078.1.g00290.1.am.mk Zpz_sc01078.1.g00300.1.sm.mk Zpz_sc01078.1.g00310.1.am.mk Zpz_sc01078.1.g00320.1.am.mk Zpz_sc01080.1.g00080.1.sm.mkhc Zpz_sc01080.1.g00220.1.sm.mk Zpz_sc01080.1.g00240.1.am.mkhc Zpz_sc01080.1.g00250.1.am.mk Zpz_sc01081.1.g00090.1.sm.mk Zpz_sc01081.1.g00130.1.am.mk Zpz_sc01081.1.g00140.1.am.mkhc Zpz_sc01081.1.g00240.1.am.mkhc Zpz_sc01082.1.g00020.1.sm.mkhc Zpz_sc01083.1.g00150.1.am.mk Zpz_sc01084.1.g00040.1.am.mk Zpz_sc01084.1.g00070.1.am.mk Zpz_sc01084.1.g00100.1.sm.mkhc
Zpz_sc01084.1.g00120.1.sm.mkhc Zpz_sc01084.1.g00160.1.am.mk Zpz_sc01085.1.g00010.1.am.mk Zpz_sc01085.1.g00050.1.sm.mkhc Zpz_sc01085.1.g00180.1.sm.mkhc Zpz_sc01086.1.g00040.1.sm.mkhc Zpz_sc01086.1.g00050.1.sm.mkhc Zpz_sc01086.1.g00060.1.sm.mk Zpz_sc01086.1.g00100.1.sm.mkhc Zpz_sc01086.1.g00170.1.am.mkhc Zpz_sc01086.1.g00180.1.sm.mk Zpz_sc01087.1.g00060.1.sm.mk Zpz_sc01087.1.g00070.1.es.mkhc Zpz_sc01087.1.g00090.1.am.mk Zpz_sc01087.1.g00120.1.sm.mkhc Zpz_sc01087.1.g00190.1.sm.mkhc Zpz_sc01087.1.g00260.1.am.mkhc Zpz_sc01088.1.g00080.1.am.mk Zpz_sc01088.1.g00110.1.sm.mkhc Zpz_sc01088.1.g00120.1.sm.mk Zpz_sc01088.1.g00130.1.sm.mkhc Zpz_sc01088.1.g00170.1.am.mk Zpz_sc01088.1.g00210.1.sm.mkhc Zpz_sc01089.1.g00010.1.am.mk Zpz_sc01089.1.g00020.1.am.mk
